Galactose metabolism - Theropithecus gelada (gelada)
KEGG pathway tge00052
Organism: Theropithecus gelada (gelada) (Eukaryotes > Animals > Mammals > Primates)
The steps and any description are KEGG's general ones. This genome's genes are matched to them by orthology.
Class: Metabolism > Carbohydrate metabolism

[Galactose degradation, Leloir pathway, galactose => alpha-D-glucose-1P (module M00632, complete in this genome)]
1. D-Galactose <=> alpha-D-Galactose (R10619, EC 5.1.3.3). Catalysed by aldose 1-epimerase: GALM (112636913).
2. alpha-D-Galactose => alpha-D-Galactose 1-phosphate. ATP + alpha-D-Galactose <=> ADP + alpha-D-Galactose 1-phosphate (R01092, EC 2.7.1.6). Catalysed by galactokinase: GALK1 (112609367).
3. alpha-D-Galactose 1-phosphate + UDP-glucose <=> UDP-alpha-D-galactose + D-Glucose 1-phosphate. UDP-glucose + alpha-D-Galactose 1-phosphate <=> D-Glucose 1-phosphate + UDP-alpha-D-galactose (R00955, EC 2.7.7.12). Catalysed by UDPglucose--hexose-1-phosphate uridylyltransferase: GALT (112607639).
4. UDP-alpha-D-galactose <=> UDP-glucose. UDP-glucose <=> UDP-alpha-D-galactose (R00291, EC 5.1.3.2). Catalysed by UDP-glucose 4-epimerase: GALE (112624724).

[Further reactions]
* D-Galactose <=> Galactitol. D-Galactose + NADH + H+ <=> Galactitol + NAD+ (R01093, EC 1.1.1.21). Catalysed by aldehyde reductase: 112620015, AKR1B1 (112620516), 112621549, 112621550, 112621830, 112621838.
* D-Tagatose 6-phosphate <=> D-Tagatose 1,6-bisphosphate. D-Tagatose 6-phosphate + ATP <=> D-Tagatose 1,6-bisphosphate + ADP (R03236, EC 2.7.1.11). Catalysed by 6-phosphofructokinase 1: PFKP (112617401), PFKL (112620269), PFKM (112634756).
* D-Tagatose 6-phosphate <=> D-Tagatose 1,6-bisphosphate. CTP + D-Tagatose 6-phosphate <=> CDP + D-Tagatose 1,6-bisphosphate (R03237, EC 2.7.1.11). Catalysed by 6-phosphofructokinase 1: PFKP, PFKL, PFKM.
* D-Tagatose 6-phosphate <=> D-Tagatose 1,6-bisphosphate. UTP + D-Tagatose 6-phosphate <=> UDP + D-Tagatose 1,6-bisphosphate (R03238, EC 2.7.1.11). Catalysed by 6-phosphofructokinase 1: PFKP, PFKL, PFKM.
* D-Tagatose 6-phosphate <=> D-Tagatose 1,6-bisphosphate. ITP + D-Tagatose 6-phosphate <=> IDP + D-Tagatose 1,6-bisphosphate (R03239, EC 2.7.1.11). Catalysed by 6-phosphofructokinase 1: PFKP, PFKL, PFKM.
* D-Galactose <=> Galactitol. D-Galactose + NADPH + H+ <=> Galactitol + NADP+ (R01095, EC 1.1.1.21). Catalysed by aldehyde reductase: 112620015, AKR1B1, 112621549, 112621550, 112621830, 112621838.
* UDP-alpha-D-galactose => Lactose. UDP-alpha-D-galactose + D-Glucose <=> UDP + Lactose (R00503, EC 2.4.1.22). Catalysed by alpha-lactalbumin: LALBA (112635358); beta-1,4-galactosyltransferase 1: B4GALT1 (112607911); beta-1,4-galactosyltransferase 2: B4GALT2 (112612391).
* Lactose => alpha-D-Glucose + D-Galactose. Lactose + H2O <=> alpha-D-Glucose + D-Galactose (R01678, EC 3.2.1.108, 3.2.1.23). Catalysed by lactase-phlorizin hydrolase: LCT (112636379); beta-galactosidase: GLB1 (112617567).
* alpha-D-Glucose <=> alpha-D-Glucose 6-phosphate. ATP + alpha-D-Glucose <=> ADP + alpha-D-Glucose 6-phosphate (R01786, EC 2.7.1.1, 2.7.1.2). Catalysed by hexokinase: HK2 (112604885), HK3 (112626931), HK1 (112631174), HKDC1 (112631439); glucokinase: GCK (112620869).
* alpha-D-Glucose 6-phosphate <=> alpha-D-Glucose. alpha-D-Glucose 6-phosphate + H2O <=> alpha-D-Glucose + Orthophosphate (R01788, EC 3.1.3.9). Catalysed by glucose-6-phosphatase: G6PC3 (112609342), G6PC1 (112609747), G6PC2 (112635835).
* alpha-D-Galactosyl-(1->3)-1D-myo-inositol <=> D-Galactose + myo-Inositol. alpha-D-Galactosyl-(1->3)-1D-myo-inositol + H2O <=> myo-Inositol + D-Galactose (R01194, EC 3.2.1.22). Catalysed by alpha-galactosidase: GLA (112616156).
* Raffinose => Sucrose. Raffinose + H2O <=> D-Galactose + Sucrose (R01103, EC 3.2.1.22). Catalysed by alpha-galactosidase: GLA.
* Sucrose => D-Glucose + D-Fructose. Sucrose + H2O <=> D-Fructose + D-Glucose (R00801, EC 3.2.1.10, 3.2.1.20, 3.2.1.48). Catalysed by sucrase-isomaltase: SI (112618787); maltase-glucoamylase: MGAM2 (112620977), MGAM (112621698); lysosomal alpha-glucosidase: GAA (112609429); neutral alpha-glucosidase C: GANC (112627438).
* Melibiose => D-Galactose + D-Glucose. Melibiose + H2O <=> D-Galactose + D-Glucose (R01101, EC 3.2.1.22). Catalysed by alpha-galactosidase: GLA.
* Stachyose => D-Galactose + Raffinose. Stachyose + H2O <=> Raffinose + D-Galactose (R03634, EC 3.2.1.22). Catalysed by alpha-galactosidase: GLA.
* D-Gal alpha 1->6D-Gal alpha 1->6D-Glucose => Melibiose + D-Galactose. D-Gal alpha 1->6D-Gal alpha 1->6D-Glucose + H2O <=> D-Galactose + Melibiose (R05549, EC 3.2.1.22). Catalysed by alpha-galactosidase: GLA.
* D-Glucose 1-phosphate <=> UDP-glucose. UTP + D-Glucose 1-phosphate <=> Diphosphate + UDP-glucose (R00289, EC 2.7.7.9). Catalysed by UTP--glucose-1-phosphate uridylyltransferase: UGP2 (112605406).
* D-Glucose 1-phosphate <=> alpha-D-Glucose 6-phosphate (R00959, EC 5.4.2.2). Catalysed by phosphoglucomutase: PGM1 (112621129); phosphoglucomutase / phosphopentomutase: PGM2 (112624905).
* 3-beta-D-Galactosyl-sn-glycerol <=> Glycerol + D-Galactose. 3-beta-D-Galactosyl-sn-glycerol + H2O <=> D-Galactose + Glycerol (R01104, EC 3.2.1.22). Catalysed by alpha-galactosidase: GLA.
* Epimelibiose <=> D-Mannose + D-Galactose. Epimelibiose + H2O <=> D-Mannose + D-Galactose (R01329, EC 3.2.1.22). Catalysed by alpha-galactosidase: GLA.
* Melibiitol <=> D-Sorbitol + D-Galactose. Melibiitol + H2O <=> D-Sorbitol + D-Galactose (R02926, EC 3.2.1.22). Catalysed by alpha-galactosidase: GLA.

[Modules complete in this genome]
* Galactose degradation, Leloir pathway, galactose => alpha-D-glucose-1P (M00632)
* UDP-Gal biosynthesis, Gal => UDP-Gal (M00554)
